A KEGG organism pathway
Organism: Odobenus rosmarus divergens (Pacific walrus) (Eukaryotes > Animals > Mammals > Carnivora)
The steps and any description are KEGG's general ones. This genome's genes are matched to them by orthology.

## Interactions and regulation (reference wiring, genes placed by orthology)
* CDX2 induces expression of MUC2, CDH17, REG4 and ABCB1.
* CDX2 represses expression of SHH.
* WNT1 group (WNT1, WNT2, WNT2B, WNT3, WNT3A, WNT4, WNT5B, WNT5A, WNT6, WNT7A, WNT7B, WNT8B, WNT8A, WNT9B, WNT9A, WNT10B, WNT10A, WNT11, WNT16) activates the complex of LRP6/LRP5 + FZD7 group (FZD7, FZD1, FZD2, FZD3, FZD4, FZD8, FZD5, FZD6, FZD9, FZD10).
* FZD7 group activates DVL1/DVL2/DVL3.
* DVL1/DVL2/DVL3 binds FRAT1/FRAT2.
* DVL1/DVL2/DVL3 inhibits GSK3B.
* The complex of AXIN1/AXIN2 + APC/APC2 + GSK3B inhibits the complex of CSNK1A1 + CTNNB1 by phosphorylation.
* CTNNB1 activates TCF7 group (TCF7, TCF7L1, TCF7L2, LEF1).
* TCF7 group induces expression of MYC and CCND1.
* Retinoate/9-cis-Retinoic acid activates the complex of RARB + RXRA/RXRB/RXRG (this link is lost in the disease state).
* TP53 has lost its interaction with CDKN1A, GADD45B/GADD45G/GADD45A, BAX, BAK1, DDB2 and POLK.
* EGF activates the complex of ERBB2 + EGFR.
* The complex of ERBB2 + EGFR activates SHC1 group (SHC1, SHC2, SHC3, SHC4) and PIK3CA group (PIK3CA, PIK3CB, PIK3CD, PIK3R1, PIK3R2, PIK3R3).
* SHC1 group activates GRB2.
* GRB2 activates SOS1/SOS2.
* SOS1/SOS2 activates HRAS group (HRAS, KRAS, NRAS, 101367134 [HRAS]).
* HRAS group activates ARAF/BRAF/RAF1.
* ARAF/BRAF/RAF1 activates MAP2K1/MAP2K2 by phosphorylation.
* MAP2K1/MAP2K2 activates MAPK1/MAPK3 by phosphorylation.
* PIK3CA group activates Phosphatidylinositol-3,4,5-trisphosphate.
* Phosphatidylinositol-3,4,5-trisphosphate activates AKT2/AKT3/AKT1.
* AKT2/AKT3/AKT1 indirectly activates MTOR.
* AKT2/AKT3/AKT1 inhibits TP53 by phosphorylation.
* TP53 inhibits BCL2.
* MTOR activates RPS6KB1/RPS6KB2.
* TERT activates DNA.
* TGFB1/TGFB2/TGFB3 activates the complex of TGFBR1 + TGFBR2.
* The complex of TGFBR1 + TGFBR2 has lost its interaction with SMAD2/SMAD3.
* SMAD2/SMAD3 binds SMAD4.
* SMAD2/SMAD3 induces expression of CDKN1A (this link is lost in the disease state).
* CDKN1B inhibits the complex of CCNE2/CCNE1 + CDK2 (this link is lost in the disease state).
* The complex of CCNE2/CCNE1 + CDK2 phosphorylates RB1.
* RB1 dissociates from E2F1/E2F2/E2F3.
* CDH1 binds CTNNA1/CTNNA2 and JUP.
* CDH1 binds CTNNB1 (missing interaction).
* HGF activates MET.
* MET activates GRB2 and GAB1.
* GAB1 activates PIK3CA group.
* AKT2/AKT3/AKT1 inhibits GSK3B.
* FGF1 group (FGF1, FGF2, FGF6, FGF16, FGF10, FGF4, FGF8, FGF7, FGF17, FGF18, FGF20, FGF9, FGF22, FGF5, FGF3, FGF19, FGF21, FGF23) activates FGFR2.
* FGFR2 activates GRB2 and GAB1.
* TERT activates DNA.
* TP53 induces expression of CDKN1A, GADD45B/GADD45G/GADD45A, BAX, BAK1, DDB2 and POLK (this link is lost in the disease state).

## Genes
* WNT2 (101364222): protein Wnt-2 [K00182]
* WNT2B (101373643): protein Wnt-2b [K00182]
* WNT3 (101374826): proto-oncogene Wnt-3 [K00312]
* WNT3A (101381764): protein Wnt-3a [K00312]
* WNT4 (101365138): protein Wnt-4 isoform X1 [K00408]
* WNT5B (101364119): protein Wnt-5b [K00444]
* WNT5A (101378764): protein Wnt-5a isoform X1 [K00444]
* WNT6 (101374890): protein Wnt-6 [K00445]
* WNT7A (101381717): protein Wnt-7a [K00572]
* WNT7B (101386348): protein Wnt-7b isoform X1 [K00572]
* WNT8B (101365801): protein Wnt-8b [K00714]
* WNT8A (101370196): protein Wnt-8a [K00714]
* PIK3CA (101370689): phosphatidylinositol 4,5-bisphosphate 3-kinase catalytic subunit alpha isoform [K00922; EC 2.7.1.153]
* PIK3CB (101385241): phosphatidylinositol 4,5-bisphosphate 3-kinase catalytic subunit beta isoform isoform X1 [K00922; EC 2.7.1.153]
* PIK3CD (101385267): phosphatidylinositol 4,5-bisphosphate 3-kinase catalytic subunit delta isoform [K00922; EC 2.7.1.153]
* WNT9B (101375113): protein Wnt-9b [K01064]
* WNT9A (101377699): protein Wnt-9a [K01064]
* WNT10B (101370799): protein Wnt-10b [K01357]
* WNT10A (101375180): protein Wnt-10a [K01357]
* WNT11 (101386420): protein Wnt-11 [K01384]
* WNT16 (101381671): protein Wnt-16 [K01558]
* APC (101371790): adenomatous polyposis coli protein isoform X1 [K02085]
* APC2 (101372249): adenomatous polyposis coli protein 2 [K02085]
* CTNNB1 (101378737): catenin beta-1 isoform X1 [K02105]
* AXIN1 (101375084): axin-1 [K02157]
* BAX (101371652): apoptosis regulator BAX isoform X1 [K02159]
* BCL2 (101372267): apoptosis regulator Bcl-2 [K02161]
* CDK2 (101383299): cyclin-dependent kinase 2 isoform X2 [K02206; EC 2.7.11.22]
* FZD2 (101368846): frizzled-2 [K02235]
* FZD3 (101377153): frizzled-3 [K02329]
* DVL1 (101362760): segment polarity protein dishevelled homolog DVL-1 isoform X1 [K02353]
* DVL2 (101375453): segment polarity protein dishevelled homolog DVL-2 isoform X1 [K02353]
* DVL3 (101380123): segment polarity protein dishevelled homolog DVL-3 isoform X1 [K02353]
* FZD4 (101374073): frizzled-4 [K02354]
* FZD8 (101364672): frizzled-8 [K02375]
* FZD5 (101381761): frizzled-5 [K02375]
* FZD6 (101378848): frizzled-6 isoform X1 [K02376]
* FZD7 (101381417): frizzled-7 [K02432]
* FZD1 (101383526): frizzled-1 [K02432]
* TCF7 (101376237): transcription factor 7 isoform X3 [K02620]
* PIK3R1 (101370100): phosphatidylinositol 3-kinase regulatory subunit alpha isoform X1 [K02649]
* PIK3R2 (101371800): phosphatidylinositol 3-kinase regulatory subunit beta [K02649]
* PIK3R3 (101374787): phosphatidylinositol 3-kinase regulatory subunit gamma [K02649]
* 101367134: GTPase HRas-like [K02833]
* HRAS (101372786): GTPase HRas isoform X1 [K02833]
* FZD9 (101368911): frizzled-9 [K02842]
* FZD10 (101371262): frizzled-10 [K02842]
* LRP6 (101385538): low-density lipoprotein receptor-related protein 6 isoform X1 [K03068]
* LRP5 (101386248): low-density lipoprotein receptor-related protein 5 [K03068]
* FRAT1 (101365631): proto-oncogene FRAT1 [K03069]
* GSK3B (101365718): glycogen synthase kinase-3 beta isoform X1 [K03083; EC 2.7.11.26]
* FRAT2 (101370444): GSK-3-binding protein FRAT2 [K03096]
* SOS1 (101369947): son of sevenless homolog 1 isoform X1 [K03099]
* SOS2 (101385114): son of sevenless homolog 2 isoform X1 [K03099]
* WNT1 (101370511): proto-oncogene Wnt-1 [K03209]
* POLK (101367509): DNA polymerase kappa [K03511; EC 2.7.7.7]
* EGF (101377629): LOW QUALITY PROTEIN: pro-epidermal growth factor [K04357]
* FGF6 (101364070): fibroblast growth factor 6 [K04358]
* FGF16 (101366655): fibroblast growth factor 16 [K04358]
* FGF10 (101366748): fibroblast growth factor 10 [K04358]
* FGF4 (101370946): fibroblast growth factor 4 [K04358]
* FGF8 (101373546): fibroblast growth factor 8 isoform X1 [K04358]
* FGF7 (101377940): fibroblast growth factor 7 isoform X1 [K04358]
* FGF17 (101379430): fibroblast growth factor 17 isoform X1 [K04358]
* FGF18 (101379461): fibroblast growth factor 18 [K04358]
* FGF20 (101379943): fibroblast growth factor 20 [K04358]
* FGF9 (101381072): fibroblast growth factor 9 [K04358]
* FGF22 (101382205): fibroblast growth factor 22 [K04358]
* FGF5 (101382345): fibroblast growth factor 5 isoform X1 [K04358]
* FGF3 (101385349): fibroblast growth factor 3 [K04358]
* EGFR (101386858): epidermal growth factor receptor isoform X2 [K04361; EC 2.7.10.1]
* GRB2 (101362094): growth factor receptor-bound protein 2 isoform X1 [K04364]
* BRAF (101377465): serine/threonine-protein kinase B-raf [K04365; EC 2.7.11.1]
* RAF1 (101372149): RAF proto-oncogene serine/threonine-protein kinase isoform X2 [K04366; EC 2.7.11.1]
* MAP2K1 (101365373): dual specificity mitogen-activated protein kinase kinase 1 isoform X1 [K04368; EC 2.7.12.2]
* MAP2K2 (101376586): dual specificity mitogen-activated protein kinase kinase 2 [K04369; EC 2.7.12.2]
* MAPK1 (101372573): mitogen-activated protein kinase 1 isoform X1 [K04371; EC 2.7.11.24]
* MAPK3 (101382213): mitogen-activated protein kinase 3 isoform X1 [K04371; EC 2.7.11.24]
* MYC (101369253): myc proto-oncogene protein [K04377]
* AXIN2 (101362548): axin-2 isoform X1 [K04385]
* TGFBR2 (101364575): TGF-beta receptor type-2 [K04388; EC 2.7.11.30]
* GADD45B (101363875): growth arrest and DNA damage-inducible protein GADD45 beta [K04402]
* GADD45G (101374334): growth arrest and DNA damage-inducible protein GADD45 gamma [K04402]
* GADD45A (101374376): growth arrest and DNA damage-inducible protein GADD45 alpha isoform X1 [K04402]
* TP53 (101362427): cellular tumor antigen p53 [K04451]
* AKT2 (101374757): RAC-beta serine/threonine-protein kinase isoform X1 [K04456; EC 2.7.11.1]
* AKT3 (101382320): RAC-gamma serine/threonine-protein kinase isoform X1 [K04456; EC 2.7.11.1]
* AKT1 (101383166): RAC-alpha serine/threonine-protein kinase isoform X1 [K04456; EC 2.7.11.1]
* TCF7L1 (101382778): transcription factor 7-like 1 [K04490]
* TCF7L2 (101385846): transcription factor 7-like 2 isoform X3 [K04491]
* LEF1 (101372325): lymphoid enhancer-binding factor 1 isoform X2 [K04492]
* SMAD2 (101385419): mothers against decapentaplegic homolog 2 isoform X1 [K04500]
* SMAD4 (101374152): mothers against decapentaplegic homolog 4 [K04501]
* CCND1 (101371532): G1/S-specific cyclin-D1 [K04503]
* TGFBR1 (101379465): TGF-beta receptor type-1 isoform X2 [K04674; EC 2.7.11.30]
* RPS6KB1 (101365998): ribosomal protein S6 kinase beta-1 isoform X1 [K04688; EC 2.7.11.1]
* RPS6KB2 (101381996): ribosomal protein S6 kinase beta-2 isoform X2 [K04688; EC 2.7.11.1]
* ERBB2 (101364161): receptor tyrosine-protein kinase erbB-2 isoform X1 [K05083; EC 2.7.10.1]
* FGFR2 (101381278): fibroblast growth factor receptor 2 isoform X2 [K05093; EC 2.7.10.1]
* MET (101365730): hepatocyte growth factor receptor [K05099; EC 2.7.10.1]
* HGF (101373766): hepatocyte growth factor isoform X1 [K05460]
* ABCB1 (101368656): multidrug resistance protein 1 isoform X1 [K05658; EC 7.6.2.2]
* CDH1 (101375608): cadherin-1 [K05689]
* CTNNA1 (101363402): catenin alpha-1 isoform X2 [K05691]
* CTNNA2 (101372726): catenin alpha-2 isoform X2 [K05691]
* SHC1 (101373821): SHC-transforming protein 1 isoform X2 [K06279]
* RB1 (101386367): retinoblastoma-associated protein [K06618]
* E2F3 (101371945): transcription factor E2F3 isoform X1 [K06620]
* CDKN1B (101362774): cyclin-dependent kinase inhibitor 1B [K06624]
* CDKN1A (101375107): cyclin-dependent kinase inhibitor 1 [K06625]
* CCNE2 (101366323): G1/S-specific cyclin-E2 [K06626]
* CCNE1 (101382136): G1/S-specific cyclin-E1 [K06626]
* CDH17 (101366063): cadherin 17, LI cadherin [K06811]
* MTOR (101363844): LOW QUALITY PROTEIN: serine/threonine-protein kinase mTOR [K07203; EC 2.7.11.1]
* KRAS (101370458): GTPase KRas isoform X2 [K07827]
* NRAS (101363525): GTPase NRas [K07828]
* RXRA (101365135): retinoic acid receptor RXR-alpha isoform X2 [K08524]
* RXRB (101373938): retinoic acid receptor RXR-beta isoform X3 [K08525]
* RXRG (101363350): retinoic acid receptor RXR-gamma isoform X1 [K08526]
* RARB (101376899): retinoic acid receptor beta isoform X3 [K08528]
* MLH1 (101366332): DNA mismatch repair protein Mlh1 isoform X2 [K08734]
* ARAF (101372839): serine/threonine-protein kinase A-Raf [K08845; EC 2.7.11.1]
* CSNK1A1 (101371693): casein kinase I isoform alpha isoform X2 [K08957; EC 2.7.11.1]
* E2F2 (101368301): transcription factor E2F2 [K09389]
* GAB1 (101380995): GRB2-associated-binding protein 1 [K09593]
* JUP (101365540): junction plakoglobin [K10056]
* DDB2 (101378738): DNA damage-binding protein 2 isoform X1 [K10140]
* MUC2 (101365613): mucin-2 [K10955]
* TERT (101386324): telomerase reverse transcriptase isoform X1 [K11126; EC 2.7.7.49]
* SHH (101374415): sonic hedgehog protein [K11988]
* TGFB1 (101385166): transforming growth factor beta-1 [K13375]
* TGFB2 (101380860): transforming growth factor beta-2 isoform X1 [K13376]
* TGFB3 (101364584): transforming growth factor beta-3 [K13377]
* BAK1 (101380231): bcl-2 homologous antagonist/killer [K14021]
* SHC2 (101384118): SHC-transforming protein 2 [K17447]
* SHC3 (101375500): SHC-transforming protein 3 [K17448]
* SHC4 (101375729): SHC-transforming protein 4 [K17449]
* E2F1 (101366721): transcription factor E2F1 [K17454]
* FGF1 (101363195): fibroblast growth factor 1 isoform X1 [K18496]
* FGF2 (101369428): LOW QUALITY PROTEIN: fibroblast growth factor 2 [K18497]
* CDX2 (101382390): homeobox protein CDX-2 isoform X1 [K22234]
* REG4 (101377751): regenerating islet-derived protein 4 [K22244]
* FGF23 (101363779): fibroblast growth factor 23 [K22428]
* FGF21 (101373782): fibroblast growth factor 21 [K22429]
* FGF19 (101385649): fibroblast growth factor 19 [K22603]
* SMAD3 (101367515): mothers against decapentaplegic homolog 3 [K23605]

Name of this pathway: Gastric cancer - Odobenus rosmarus divergens (Pacific walrus)
KEGG pathway oro05226
Class: Human Diseases > Cancer: specific types

Gastric cancer (GC) is one of the world's most common cancers. According to Lauren's histological classification gastric cancer is divided into two distinct histological groups - the intestinal and diffuse types. Several genetic changes have been identified in intestinal-type GC. The intestinal metaplasia is characterized by mutations in p53 gene, reduced expression of retinoic acid receptor beta (RAR-beta) and hTERT expression. Gastric adenomas furthermore display mutations in the APC gene, reduced p27 expression and cyclin E amplification. In addition, amplification and overexpression of c-ErbB2, reduced TGF-beta receptor type I (TGFBRI) expression and complete loss of p27 expression are commonly observed in more advanced GC. The main molecular changes observed in diffuse-type GCs include loss of E-cadherin function by mutations in CDH1 and amplification of MET and FGFR2F.
